Organism: Arabidopsis thaliana
Source: MapMan bin assignment (MapMan store resource 532)

Genes assigned to this bin (2):
- AT5G08300 (Succinyl-CoA ligase, alpha subunit)
- AT5G23250 (Succinyl-CoA ligase, alpha subunit)

MapMan bin: Cellular respiration > tricarboxylic acid cycle > succinyl-CoA ligase heterodimer > subunit alpha
Identifier: 2.3.5.1
Parent bin: Cellular respiration > tricarboxylic acid cycle > succinyl-CoA ligase heterodimer
